One subsystem of Gut microbiome atlas model msp_0778, a genome-scale metabolic model of unclassified Faecalibacterium (metagenomic species pangenome msp_0778): 37 reactions.
The model file names no subsystems; reactions are grouped by the subsystem or pathway that their identifiers have in BiGG, VMH, KEGG or MetaCyc, so a group may be only a fragment of its pathway.

1. Acetyl-CoA:carbon-dioxide ligase (ADP-forming), EC 6.4.1.2
   ATP + Acetyl-CoA + H2CO3 ⇌ ADP + Phosphate + H+ + Malonyl-CoA  (cytosol)

2. malonyl-ACP:[acyl-carrier-protein] transferase, EC 2.3.1.0, 2.3.1.39, 2.3.1.85, 2.3.1.86
   Malonyl-CoA + ACP ⇌ CoA + Malonyl-acyl-carrierprotein-  (cytosol)

3. Octanoyl-[acyl-carrier protein]:malonyl-[acyl-carrier-protein], EC 2.3.1.41, 2.3.1.85, 2.3.1.86, 2.3.1.179, 2.3.1.180
   H+ + Octanoyl-ACP + Malonyl-acyl-carrierprotein- → CO2 + 3-oxodecanoyl-acp + ACP  (cytosol)

4. (3R)-3-Hydroxydecanoyl-[acyl-carrier-protein]:NADP+ oxidoreductase, EC 1.1.1.100, 2.3.1.85, 2.3.1.86
   NADPH + H+ + 3-oxodecanoyl-acp → NADP + (R)-3-Hydroxydecanoyl-[acyl-carrier protein]  (cytosol)

5. (3R)-3-Hydroxybutanoyl-[acyl-carrier-protein] hydro-lyase, EC 2.3.1.85, 2.3.1.86, 4.2.1.58, 4.2.1.60, 4.2.1.61
   (R)-3-Hydroxydecanoyl-[acyl-carrier protein] ⇌ H2O + (2E)-Decenoyl-[acp]  (cytosol)

6. Decanoyl-[acyl-carrier protein]:malonyl-CoA, EC 1.3.1.9, 2.3.1.86
   NADH + H+ + (2E)-Decenoyl-[acp] → NAD + Decanoyl-ACP  (cytosol)

7. Decanoyl-[acyl-carrier protein]:malonyl-[acyl-carrier-protein], EC 2.3.1.41, 2.3.1.85, 2.3.1.86, 2.3.1.179, 2.3.1.180
   H+ + Decanoyl-ACP + Malonyl-acyl-carrierprotein- → CO2 + 3-oxododecanoyl-acp + ACP  (cytosol)

8. (3R)-3-Hydroxydodecanoyl-[acyl-carrier-protein]:NADP+ oxidoreductase, EC 1.1.1.100, 2.3.1.85, 2.3.1.86
   NADPH + H+ + 3-oxododecanoyl-acp → NADP + D-3-Hydroxydodecanoyl-[acp]  (cytosol)

9. (3R)-3-Hydroxybutanoyl-[acyl-carrier-protein] hydro-lyase, EC 2.3.1.85, 2.3.1.86, 4.2.1.58, 4.2.1.60, 4.2.1.61
   D-3-Hydroxydodecanoyl-[acp] ⇌ H2O + (2E)-Dodecenoyl-[acp]  (cytosol)

10. Dodecanoyl-[acyl-carrier protein]:malonyl-CoA, EC 1.3.1.9, 2.3.1.86
   NADH + H+ + (2E)-Dodecenoyl-[acp] → NAD + Dodecanoyl-ACP  (cytosol)

11. dodecanoyl-[acyl-carrier-protein]:malonyl-[acyl-carrier-protein], EC 2.3.1.41, 2.3.1.85, 2.3.1.86, 2.3.1.179, 2.3.1.180
   H+ + Dodecanoyl-ACP + Malonyl-acyl-carrierprotein- → CO2 + 3-oxotetradecanoyl-acp + ACP  (cytosol)

12. (3R)-3-Hydroxytetradecanoyl-[acyl-carrier-protein]:NADP+, EC 1.1.1.100, 2.3.1.85, 2.3.1.86
   NADPH + H+ + 3-oxotetradecanoyl-acp → NADP + HMA  (cytosol)

13. (3R)-3-Hydroxypalmitoyl-[acyl-carrier-protein] hydro-lyase, EC 2.3.1.85, 2.3.1.86, 4.2.1.61
   HMA ⇌ H2O + (2E)-Tetradecenoyl-[acp]  (cytosol)

14. Tetradecanoyl-[acyl-carrier protein]:malonyl-CoA, EC 1.3.1.9, 2.3.1.86
   NADH + H+ + (2E)-Tetradecenoyl-[acp] → NAD + Myristoyl-ACP  (cytosol)

15. Tetradecanoyl-[acyl-carrier protein]:malonyl-[acyl-carrier-protein], EC 2.3.1.41, 2.3.1.85, 2.3.1.86, 2.3.1.179, 2.3.1.180
   H+ + Myristoyl-ACP + Malonyl-acyl-carrierprotein- → CO2 + 3-oxohexadecanoyl-acp + ACP  (cytosol)

16. (3R)-3-Hydroxypalmitoyl-[acyl-carrier-protein]:NADP+ oxidoreductase, EC 1.1.1.100, 2.3.1.85, 2.3.1.86
   NADPH + H+ + 3-oxohexadecanoyl-acp → NADP + R-3-hydroxypalmitoyl-acyl-carrierprotein-  (cytosol)

17. (3R)-3-Hydroxypalmitoyl-[acyl-carrier-protein] hydro-lyase, EC 2.3.1.85, 2.3.1.86, 4.2.1.61
   R-3-hydroxypalmitoyl-acyl-carrierprotein- ⇌ H2O + (2E)-Hexadecenoyl-[acp]  (cytosol)

18. Hexadecanoyl-[acyl-carrier protein]:malonyl-CoA, EC 1.3.1.9, 2.3.1.86
   NADH + H+ + (2E)-Hexadecenoyl-[acp] → NAD + hexadecanoyl-acp  (cytosol)

19. Dodecanoyl-[acyl-carrier-protein] hydrolase, EC 3.1.2.21, 3.1.2.14
   H2O + Dodecanoyl-ACP → H+ + ddca + ACP  (cytosol)

20. fatty-acyl-ACP hydrolase, EC 3.1.2.14, 3.1.2.-
   H2O + Decanoyl-ACP → H+ + Decanoate + ACP  (cytosol)

21. butyryl-[acyl-carrier protein]:malonyl-[acyl-carrier-protein], EC 2.3.1.41, 2.3.1.85, 2.3.1.86, 2.3.1.179, 2.3.1.180
   H+ + Butyryl-ACP + Malonyl-acyl-carrierprotein- → CO2 + 3-Oxohexanoyl-[acp] + ACP  (cytosol)

22. (3R)-3-Hydroxyhexanoyl-[acyl-carrier-protein]:NADP+ oxidoreductase, EC 1.1.1.100, 2.3.1.85, 2.3.1.86
   NADPH + H+ + 3-Oxohexanoyl-[acp] → NADP + D-3-Hydroxyhexanoyl-[acp]  (cytosol)

23. (3R)-3-Hydroxybutanoyl-[acyl-carrier-protein] hydro-lyase, EC 2.3.1.85, 2.3.1.86, 4.2.1.58
   D-3-Hydroxyhexanoyl-[acp] ⇌ H2O + (2E)-Hexenoyl-[acp]  (cytosol)

24. Hexanoyl-[acyl-carrier protein]:malonyl-CoA, EC 1.3.1.9, 2.3.1.86
   NADH + H+ + (2E)-Hexenoyl-[acp] → NAD + Hexanoyl-ACP  (cytosol)

25. hexanoyl-[acyl-carrier protein]:malonyl-[acyl-carrier-protein], EC 2.3.1.41, 2.3.1.85, 2.3.1.86, 2.3.1.179, 2.3.1.180
   H+ + Hexanoyl-ACP + Malonyl-acyl-carrierprotein- → CO2 + 3-oxooctanoyl-acp + ACP  (cytosol)

26. (3R)-3-Hydroxyoctanoyl-[acyl-carrier-protein]:NADP+ oxidoreductase, EC 1.1.1.100, 2.3.1.85, 2.3.1.86
   NADPH + H+ + 3-oxooctanoyl-acp → NADP + (R)-3-Hydroxyoctanoyl-[acyl-carrier protein]  (cytosol)

27. (3R)-3-Hydroxybutanoyl-[acyl-carrier-protein] hydro-lyase, EC 2.3.1.85, 2.3.1.86, 4.2.1.58, 4.2.1.59, 4.2.1.61
   (R)-3-Hydroxyoctanoyl-[acyl-carrier protein] ⇌ H2O + (2E)-Octenoyl-[acp]  (cytosol)

28. Octanoyl-[acyl-carrier protein]:malonyl-CoA, EC 1.3.1.9, 2.3.1.86
   NADH + H+ + (2E)-Octenoyl-[acp] → NAD + Octanoyl-ACP  (cytosol)

29. fatty-acyl-ACP hydrolase, EC 3.1.2.14, 3.1.2.-
   H2O + Octanoyl-ACP → H+ + octanoate + ACP  (cytosol)

30. Acyl-[acyl-carrier-protein]:malonyl-[acyl-carrier-protein], EC 2.3.1.41, 2.3.1.85, 2.3.1.86, 2.3.1.179, 2.3.1.180
   H+ + Malonyl-acyl-carrierprotein- + Acetyl-ACP → CO2 + Acetoacetyl-ACP + ACP  (cytosol)

31. (3R)-3-Hydroxybutanoyl-[acyl-carrier protein]:NADP+ oxidoreductase, EC 1.1.1.100, 2.3.1.85, 2.3.1.86
   NADP + (R)-3-Hydroxybutanoyl-[acyl-carrier protein] ⇌ NADPH + H+ + Acetoacetyl-ACP  (cytosol)

32. Palmitate:CoA ligase (AMP-forming), EC 6.2.1.3
   ATP + CoA + H+ + Palmitate → PPi + AMP + Palmitoyl-CoA  (cytosol)

33. (3R)-3-Hydroxybutanoyl-[acyl-carrier-protein] hydro-lyase, EC 4.2.1.58
   (R)-3-Hydroxybutanoyl-[acyl-carrier protein] ⇌ H2O + But-2-enoyl-[acyl-carrier protein]  (cytosol)

34. Butyryl-[acyl-carrier protein]:malonyl-CoA, EC 1.3.1.9, 2.3.1.86
   NADH + H+ + But-2-enoyl-[acyl-carrier protein] → NAD + Butyryl-ACP  (cytosol)

35. 3oxoacyl-acp reductase (c18:0), EC 1.1.1.100
   NADPH + H+ + 3-Oxostearoyl-[acp] → NADP + 3-Hydroxystearoyl-[acp]  (cytosol)

36. 3hydroxyacyl-acp dehydratase (c18:0), EC 4.2.1.-
   H2O + (2E)-Octadecenoyl-[acp] → 3-Hydroxystearoyl-[acp]  (cytosol)

37. rxn07579, EC 1.3.1.-
   NADH + H+ + (2E)-Octadecenoyl-[acp] → NAD + Stearoyl-[acyl-carrier protein]  (cytosol)

Subsystem: Fatty acid biosynthesis